Vesicle trafficking > endocytic trafficking > ESCRT-mediated sorting > ESCRT-I complex > auxiliary VPS23-interacting component SH3P2
Helianthus annuus, MapMan bin assignment (PLAZA 5.0)

Identifier: 22.4.1.1.4
Parent bin: Vesicle trafficking > endocytic trafficking > ESCRT-mediated sorting > ESCRT-I complex

Genes assigned to this bin (3):
- HanXRQChr15g0496431
- HanXRQChr17g0543671
- HanXRQChr02g0041781
